Spermidine biosynthesis in Thermus arciformis

Class: Amine and polyamine biosynthesis. Proteins placed by automatic annotation (unreviewed entries).

Sub-pathway: spermidine from putrescine
Step 1 of 1: spermidine synthase (EC 2.5.1.16); thermospermine synthase (EC 2.5.1.79). Genes: speE (SAMN04488243_13815, A0A1G7JV10)
  S-adenosyl 3-(methylsulfanyl)propylamine + putrescine = S-methyl-5'-thioadenosine + spermidine + H(+) [RHEA:12721]
  S-adenosyl 3-(methylsulfanyl)propylamine + spermidine = thermospermine + S-methyl-5'-thioadenosine + H(+) [RHEA:30515]
